GMP biosynthesis in Acetobacter pomorum

Class: Purine metabolism. Proteins placed by automatic annotation (unreviewed entries).

Sub-pathway: GMP from XMP (L-Gln route)
Step 1 of 1: GMP synthase (glutamine-hydrolyzing) (EC 6.3.5.2). Genes: guaA (CSR02_15810, A0A2G4R7Q9)
  XMP + L-glutamine + ATP + H2O = GMP + L-glutamate + AMP + diphosphate + 2 H(+) [RHEA:11680]
